A KEGG organism pathway
Organism: Penicillium rubens (Eukaryotes > Fungi > Ascomycetes > Eurotiomycetes)
Projected from a reference pathway through KEGG orthologs, so not all of it need apply to this organism.

## Genes
- N7525_011517: uncharacterized protein [K01490; EC 3.5.4.6]
- N7525_007468: uncharacterized protein [K01539; EC 7.2.2.13]
- N7525_000172: enolase [K01689; EC 4.2.1.11]
- N7525_008454: uncharacterized protein [K10352]
- N7525_009911: uncharacterized protein [K10364]
- N7525_003870: uncharacterized protein [K10365]

Name of this pathway: Cytoskeleton in muscle cells - Penicillium rubens
KEGG pathway pcs04820
Class: Cellular Processes > Cell motility
